Ribosome 30S subunit in Actinopolyspora erythraea YIM 90600

Genome GCF_002263515.1 (Actinomycetota); 20 of 21 orthologous groups present.

- RpsA, Ribosomal protein S1 (COG0539): CDG81_RS08690 (WP_043571821.1, 500 aa)
- RpsB, Ribosomal protein S2 (COG0052): CDG81_RS07250 (WP_043572198.1, 281 aa)
- RpsC, Ribosomal protein S3 (COG0092): CDG81_RS19955 (WP_043570403.1, 308 aa)
- RpsD, Ribosomal protein S4 or related protein (COG0522): CDG81_RS19845 (WP_043570444.1, 201 aa)
- RpsE, Ribosomal protein S5 (COG0098): CDG81_RS19900 (WP_043570424.1, 203 aa)
- RpsF, Ribosomal protein S6 (COG0360): CDG81_RS21850 (WP_043569923.1, 123 aa)
- RpsG, Ribosomal protein S7 (COG0049): CDG81_RS20005 (WP_043570383.1, 156 aa)
- RpsH, Ribosomal protein S8 (COG0096): CDG81_RS19915 (WP_043570419.1, 132 aa)
- RpsI, Ribosomal protein S9 (COG0103): CDG81_RS19770 (WP_198319607.1, 125 aa)
- RpsJ, Ribosomal protein S10 (COG0051): CDG81_RS19990 (WP_017976809.1, 101 aa)
- RpsK, Ribosomal protein S11 (COG0100): CDG81_RS19850 (WP_043570442.1, 134 aa)
- RpsL, Ribosomal protein S12 (COG0048): CDG81_RS20010 (WP_043570381.1, 124 aa)
- RpsM, Ribosomal protein S13 (COG0099): CDG81_RS19855 (WP_043570439.1, 125 aa)
- RpsN, Ribosomal protein S14 (COG0199): CDG81_RS19920 (WP_043570418.1, 61 aa)
- RpsO, Ribosomal protein S15P/S13E (COG0184): CDG81_RS07665 (WP_043572080.1, 89 aa)
- RpsP, Ribosomal protein S16 (COG0228): CDG81_RS07180 (WP_043572214.1, 151 aa)
- RpsQ, Ribosomal protein S17 (COG0186): CDG81_RS19940 (WP_043570408.1, 92 aa)
- RpsR, Ribosomal protein S18 (COG0238): CDG81_RS21860 (WP_043569921.1, 79 aa)
- RpsS, Ribosomal protein S19 (COG0185): CDG81_RS19965 (WP_019852820.1, 93 aa)
- RpsT, Ribosomal protein S20 (COG0268): CDG81_RS05995 (WP_043577271.1, 86 aa)
Not found in this genome: RpsU (COG0828)
